Organism: Fibrella aestuarina BUZ 2. Proteins placed by automatic annotation (unreviewed entries).

Sub-pathway: glycine from L-threonine
Step 2 of 2: glycine C-acetyltransferase (EC 2.3.1.29). Genes: kbl (FAES_4468, I0KEB4)
  glycine + acetyl-CoA = (2S)-2-amino-3-oxobutanoate + CoA [RHEA:20736]

Pathway: L-threonine degradation via oxydo-reductase pathway (amino-acid degradation) in Fibrella aestuarina BUZ 2.
